Rnf169
Organism: Mus musculus (translated from human by orthology)
Evidence: text mining, prediction, high-throughput screens or automatic expansion of pathway diagrams; not curated as such by hand
Identifier: E9Q7F2
Protein name: E3 ubiquitin-protein ligase RNF169

Text-mined or predicted regulation:
Transcription factors without a cited paper, each regulates transcription of Rnf169: Ctcf, E2f4, Ets1, Fos, Foxa1, Hnf4a, Sox2, Stat1, Tfap2c [PAZAR, DoRothEA confidence D]
Phosphorylation at Ser355 by Dyrk1a [Sparser; PMID 30773093, 30979931]
Phosphorylation at Ser390 by Dyrk1a [Sparser; PMID 30773093, 30979931]
Phosphorylation at Ser688 by Dyrk1a [Sparser; PMID 30979931]